Organism: Arabidopsis thaliana

Receptors in cell-cell communication lists:
- FAAH (Fatty acid amide hydrolase): listed by PlantPhoneDB; from STRING

Ligand: MEE23
Protein name: Monolignol oxidoreductase AtBBE-like 15